Organism: Utricularia gibba
Source: MapMan bin assignment (PLAZA 5.0)

Genes assigned to this bin (1):
- unitig_26.g8850

MapMan bin: Amino acid metabolism > biosynthesis > glutamate family > glutamate-derived amino acids > proline > main pathway > pyrroline-5-carboxylate reductase
Identifier: 4.1.1.1.4.1.2
Parent bin: Amino acid metabolism > biosynthesis > glutamate family > glutamate-derived amino acids > proline > main pathway
